A KEGG organism pathway
Organism: Peptostreptococcus anaerobius (Prokaryotes > Bacteria > Clostridia > Peptostreptococcus)
The steps and any description are KEGG's general ones. This genome's genes are matched to them by orthology.
Only part of this genome's gene assignments is listed here.

## Genes
dnaK (M1L67_03505): molecular chaperone DnaK [K04043]
groL (M1L67_01440): chaperonin GroEL [K04077; EC 5.6.1.7]

The pathway described above: Integrated stress response (ISR) signaling pathway - Peptostreptococcus anaerobius
KEGG pathway panb04156
Class: Cellular Processes > Cell growth and death
